Pathway: Polyketide sugar unit biosynthesis - Roseinatronobacter bogoriensis subsp. barguzinensis
KEGG pathway rbg00523
Organism: Roseinatronobacter bogoriensis subsp. barguzinensis (Prokaryotes > Bacteria > Alphaproteobacteria > Roseinatronobacter)
Derived from the reference map by orthology, which does not show that the pathway is active here.
Class: Metabolism > Metabolism of terpenoids and polyketides

dTDP-L-Rha biosynthesis, Glc-1P => dTDP-L-Rha (module M00793, complete in this genome)
1) D-Glucose 1-phosphate => dTDP-glucose. dTTP + D-Glucose 1-phosphate <=> Diphosphate + dTDP-glucose (R02328, EC 2.7.7.24). Catalysed by glucose-1-phosphate thymidylyltransferase: rfbA (BG454_07165).
2) dTDP-glucose => dTDP-4-oxo-6-deoxy-D-glucose. dTDP-glucose <=> dTDP-4-oxo-6-deoxy-D-glucose + H2O (R06513, EC 4.2.1.46). Catalysed by dTDP-glucose 4,6-dehydratase: rfbB (BG454_07175).
3) dTDP-4-oxo-6-deoxy-D-glucose <=> dTDP-4-dehydro-beta-L-rhamnose (R06514, EC 5.1.3.13). Catalysed by dTDP-4-dehydrorhamnose 3,5-epimerase: rfbC (BG454_07180), rfbC (BG454_07330).
4) dTDP-4-dehydro-beta-L-rhamnose => dTDP-L-rhamnose. dTDP-L-rhamnose + NADP+ <=> dTDP-4-dehydro-beta-L-rhamnose + NADPH + H+ (R02777, EC 1.1.1.133). Catalysed by dTDP-4-dehydrorhamnose reductase: rfbD (BG454_07170).

Modules complete in this genome
dTDP-L-Rha biosynthesis, Glc-1P => dTDP-L-Rha (M00793)
